# Rp2
Organism: Mus musculus (translated from human by orthology)
Identifier: Q9EPK2
Protein name: Protein XRP2

Regulation collected from pathway and interaction resources:
- Ar (Androgen receptor) regulates transcription of Rp2 [HTRIdb; PMID 20610535]
- Binding partners, no direction known: Arl3 [BioGRID, HINT, HPRD, Lit-BM-17; PMID 11847227, 16472755, 18588884]; Ostf1 [HINT, HuRI; PMID 33961781]